A KEGG organism pathway
Organism: Candidatus Parvibacillus calidus (Prokaryotes > Bacteria > Bacteroidota > Parvibacillus)
Projected from a reference pathway through KEGG orthologs, so not all of it need apply to this organism.
Only part of this genome's gene assignments is listed here.

Reactions:
- Glutathione => Glutathione disulfide. Hydrogen peroxide + 2 Glutathione <=> Glutathione disulfide + 2 H2O (R00274, EC 1.11.1.9). Catalysed by glutathione peroxidase: HWD63_02105.
- Glutathione => Cys-Gly + L-Glutamate. Glutathione + H2O <=> Cys-Gly + L-Glutamate (R00494, EC 3.4.19.13). Catalysed by gamma-glutamyltranspeptidase / glutathione hydrolase: ggt (HWD63_02120).
- Glutathione + L-Amino acid => (5-L-Glutamyl)-L-amino acid + Cys-Gly. Glutathione + L-Amino acid <=> Cys-Gly + (5-L-Glutamyl)-L-amino acid (R01262, EC 2.3.2.2). Catalysed by gamma-glutamyltranspeptidase / glutathione hydrolase: ggt.
- R-S-Glutathione => R-S-Cysteinylglycine + L-Glutamate. R-S-Glutathione + H2O <=> R-S-Cysteinylglycine + L-Glutamate (R03916, EC 2.3.2.2). Catalysed by gamma-glutamyltranspeptidase / glutathione hydrolase: ggt.
- NADP+ => NADPH. Isocitrate + NADP+ <=> 2-Oxoglutarate + CO2 + NADPH + H+ (R00267, EC 1.1.1.42). Catalysed by isocitrate dehydrogenase: HWD63_08585.
- NADP+ => NADPH. 6-Phospho-D-gluconate + NADP+ <=> D-Ribulose 5-phosphate + CO2 + NADPH + H+ (R01528, EC 1.1.1.44). Catalysed by 6-phosphogluconate dehydrogenase: gndA (HWD63_12400).
- NADP+ => NADPH. beta-D-Glucose 6-phosphate + NADP+ <=> D-Glucono-1,5-lactone 6-phosphate + NADPH + H+ (R02736, EC 1.1.1.363, 1.1.1.49). Catalysed by glucose-6-phosphate 1-dehydrogenase: zwf (HWD63_12405).

This pathway is Glutathione metabolism - Candidatus Parvibacillus calidus.
KEGG pathway pcau00480
Class: Metabolism > Metabolism of other amino acids
